MapMan bin: RNA biosynthesis > transcriptional regulation > Homeobox  transcription factor superfamily > transcription factor (BEL)
Species: Aquilegia oxysepala
Database: MapMan bin assignment (PLAZA 5.0)
Identifier: 15.5.3.5
Parent bin: RNA biosynthesis > transcriptional regulation > Homeobox  transcription factor superfamily

Genes assigned to this bin (11):
Aqoxy5G04079, Aqoxy6G01202, Aqoxy2G02368, Aqoxy2G02762, Aqoxy1G00653, Aqoxy6G00998, Aqoxy7G01252, Aqoxy5G01529, Aqoxy5G01531, Aqoxy1G01194, Aqoxy5G01729
